Organism: Desulfoscipio gibsoniae DSM 7213. Proteins placed by automatic annotation (unreviewed entries).

Sub-pathway: dimethylallyl diphosphate from (2E)-4-hydroxy-3-methylbutenyl diphosphate
Step 1 of 1: 4-hydroxy-3-methylbut-2-enyl diphosphate reductase (EC 1.17.7.4). Genes: ispH (Desgi_2542, R4KFJ5)
  dimethylallyl diphosphate + 2 oxidized [2Fe-2S]-[ferredoxin] + H2O = (2E)-4-hydroxy-3-methylbut-2-enyl diphosphate + 2 reduced [2Fe-2S]-[ferredoxin] + 2 H(+) [RHEA:24825]
  isopentenyl diphosphate + 2 oxidized [2Fe-2S]-[ferredoxin] + H2O = (2E)-4-hydroxy-3-methylbut-2-enyl diphosphate + 2 reduced [2Fe-2S]-[ferredoxin] + 2 H(+) [RHEA:24488]

Pathway: dimethylallyl diphosphate biosynthesis (isoprenoid biosynthesis) in Desulfoscipio gibsoniae DSM 7213.
